EMBL GEMs Cyclobacterium lianum CGMCC 1 6102: Glyoxylate Metabolism
Organism: Cyclobacterium lianum CGMCC 1 6102
3 reactions and 2 genes.
The model file names no subsystems; reactions are grouped by the subsystem or pathway that their identifiers have in BiGG, VMH, KEGG or MetaCyc, so a group may be only a fragment of its pathway.

1. Glycerate kinase (GLYCK), EC 2.7.1.31
   ATP + (R)-Glycerate => 3-Phospho-D-glycerate + ADP + H+  (cytosol)
   Genes: WP_073095075.1

2. Glycolate dehydrogenase (NAD) (GLYCLTDx), EC 1.1.1.79
   Glyoxylate + H+ + NADH => Glycolate + NAD+  (cytosol)
   Genes: WP_073094591.1

3. Glycolate dehydrogenase (NADP) (GLYCLTDy), EC 1.1.1.79
   Glyoxylate + H+ + NADPH => Glycolate + NADP+  (cytosol)
   Genes: WP_073094591.1